Thiamine metabolism in Marinomonas sp. (strain MWYL1)
Subsystem of Path2Models BMID000000141885, a genome-scale metabolic model of Marinomonas sp. (strain MWYL1). It holds 10 reactions and 11 genes.
The model assigns no subsystems; reactions are grouped by the KEGG pathway of their KEGG reaction, so a group may be only a fragment of its pathway. Arrows are two-way because the pipeline did not curate directions.

1. L-cysteine:[ThiI] sulfurtransferase (MNXR48815_i), EC 2.8.1.7
   L-cysteine zwitterion + [Enzyme]-cysteine ⇌ L-alanine zwitterion + [Enzyme]-S-sulfanylcysteine  (intracellular)
   Genes: Mmwyl1_1347 or Mmwyl1_1351 or Mmwyl1_4450
   KEGG R07460

2. R07461 (MNXR17315_i)
   [Enzyme]-S-sulfanylcysteine + C15813 ⇌ C15814  (intracellular)
   Genes: Mmwyl1_0737
   KEGG R07461

3. ATP:4-amino-2-methyl-5-phosphomethylpyrimidine phosphotransferase (MNXR55840_i), EC 2.7.4.7
   2-Methyl-4-amino-5-hydroxymethylpyrimidine diphosphate + ADP ⇌ ATP + 4-amino-2-methyl-5-phosphonatomethylpyrimidine(2-)  (intracellular)
   Genes: Mmwyl1_2391
   KEGG R04509

4. ATP:4-amino-5-hydroxymethyl-2-methylpyrimidine 5-phosphotransferase (MNXR2985_i), EC 2.7.1.49
   H(+) + ADP + 4-amino-2-methyl-5-phosphonatomethylpyrimidine(2-) ⇌ ATP + 4-amino-5-hydroxymethyl-2-methylpyrimidine  (intracellular)
   Genes: Mmwyl1_2391
   KEGG R03471

5. R03472 (MNXR15334_i)
   4-amino-5-hydroxymethyl-2-methylpyrimidine ⇌ 5-amino-1-(5-phosphonato-D-ribosyl)imidazol-3-ium  (intracellular)
   Genes: Mmwyl1_2392
   KEGG R03472

6. 2-methyl-4-amino-5-hydroxymethylpyrimidine-diphosphate:4-methyl-5-(2-phosphoethyl)-thiazole 2-methyl-4-aminopyridine-5-methenyltransferase (MNXR55960_i), EC 2.5.1.3
   H(+) + 2-Methyl-4-amino-5-hydroxymethylpyrimidine diphosphate + 4-methyl-5-(2-phosphonatooxyethyl)thiazole(2-) ⇌ diphosphate(3-) + thiamine(1+) monophosphate(2-)  (intracellular)
   Genes: Mmwyl1_2391 or MetaCyc_GHKD_2434_MONOMER
   KEGG R03223

7. ATP:thiamin-phosphate phosphotransferase (MNXR55959_i), EC 2.7.4.16
   ATP + thiamine(1+) monophosphate(2-) ⇌ ADP + Thiamine diphosphate  (intracellular)
   Genes: Mmwyl1_4047 or MetaCyc_GHKD_4144_MONOMER
   KEGG R00617

8. Thiamin diphosphate phosphohydrolase (MNXR55934_i), EC 3.6.1.15
   H2O + Thiamine diphosphate ⇌ H(+) + thiamine(1+) monophosphate(2-) + phosphate  (intracellular)
   Genes: Mmwyl1_4047
   KEGG R00615

9. 1-Deoxy-D-xylulose-5-phosphate pyruvate-lyase (carboxylating) (MNXR1819_i), EC 2.2.1.7
   H(+) + pyruvate + D-glyceraldehyde 3-phosphate ⇌ CO(2) + 1-deoxy-D-xylulose 5-phosphate(2-)  (intracellular)
   Genes: Mmwyl1_1145 or MetaCyc_GHKD_1155_MONOMER
   KEGG R05636

10. ATP:4-methyl-5-(2-hydroxyethyl)-thiazole 2-phosphotransferase (MNXR2946_i), EC 2.7.1.50
   H(+) + ADP + 4-methyl-5-(2-phosphonatooxyethyl)thiazole(2-) ⇌ ATP + 5-(2-hydroxyethyl)-4-methylthiazole  (intracellular)
   Genes: MetaCyc_GHKD_2434_MONOMER
   KEGG R04448